EMBL GEMs Micromonospora carbonacea DSM 43168: Murein Recycling
Organism: Micromonospora carbonacea DSM 43168
26 reactions and 18 genes.
The model file names no subsystems; reactions are grouped by the subsystem or pathway that their identifiers have in BiGG, VMH, KEGG or MetaCyc, so a group may be only a fragment of its pathway.

1. Tetrapeptide (LalaDgluMdapDala) transport via ABC system (periplasm) (4PEPTabcpp)
   ATP [cytosol] + H2O [cytosol] + L-alanine-D-glutamate-meso-2,6-diaminoheptanedioate-D-alanine [periplasm] -> L-alanine-D-glutamate-meso-2,6-diaminoheptanedioate-D-alanine [cytosol] + ADP [cytosol] + H+ [cytosol] + Phosphate [cytosol]
   Genes: (WP_074472591.1 and WP_074472592.1 and WP_074472594.1 and WP_074472595.1 and WP_074472627.1) or (WP_074472591.1 and WP_074472592.1 and WP_074472594.1 and WP_074472595.1 and WP_083303012.1)

2. Tetrapeptide L,D-carboxypeptidase (4PCP)
   L-alanine-D-glutamate-meso-2,6-diaminoheptanedioate-D-alanine + H2O -> L-alanine-D-glutamate-meso-2,6-diaminoheptanedioate + D-Alanine  (cytosol)
   Genes: WP_074474955.1

3. L-alanyl-gamma-D-glutamyl-meso-diaminopimelate hydrolase (LADGMDH)
   L-alanine-D-glutamate-meso-2,6-diaminoheptanedioate + H2O -> Meso-2,6-Diaminoheptanedioate + L-alanine-D-glutamate  (cytosol)

4. L-alanyl-gamma-glutamate epimerase (ALAGLUE), EC 5.1.1.20
   L-alanine-D-glutamate <-> L-alanine-L-glutamate  (cytosol)
   Genes: WP_074476285.1

5. L-alanyl-gamma-L-glutamate peptidase (LALGP), EC 3.4.13.18
   L-alanine-L-glutamate + H2O -> L-Alanine + L-Glutamate  (cytosol)

6. UDP-N-acetylmuramate:L-alanyl-gamma-D-glutamyl-meso-diaminopimelate ligase (UM3PL)
   L-alanine-D-glutamate-meso-2,6-diaminoheptanedioate + ATP + UDP-N-acetylmuramate -> ADP + H+ + Phosphate + UDP-N-acetylmuramoyl-L-alanyl-D-gamma-glutamyl-meso-2,6-diaminopimelate  (cytosol)

7. D-alanine-D-alanine dipeptidase (ALAALAD), EC 3.4.13.22
   D-Alanyl-D-alanine + H2O -> 2 D-Alanine  (cytosol)
   Genes: WP_074479331.1 or WP_074479334.1

8. Murein D,D-endopeptidase (murein5px4p) (periplasm) (MDDEP3pp)
   H2O + Two disacharide linked murein units, pentapeptide crosslinked tetrapeptide (A2pm->D-ala) (middle of chain) -> Two linked disacharide pentapeptide and tetrapeptide murein units (uncrosslinked, middle of chain)  (periplasm)
   Genes: WP_074472255.1

9. Murein D,D-endopeptidase (murein4px4px4p) (periplasm) (MDDEP4pp)
   H2O + Three disacharide linked murein units (tetrapeptide crosslinked tetrapeptide (A2pm->D-ala) & tetrapeptide corsslinked tetrapeptide (A2pm->D-ala)) (middle of chain) -> Three disacharide linked murein units (tetrapeptide crosslinked tetrapeptide (A2pm->D-ala), one uncrosslinked tetrapaptide) (middle of chain)  (periplasm)
   Genes: WP_074472255.1

10. Murein lytic transglycosylase (murein4px4p4p) (periplasm) (MLTGY4pp)
   Three disacharide linked murein units (tetrapeptide crosslinked tetrapeptide (A2pm->D-ala), one uncrosslinked tetrapaptide) (middle of chain) -> N-Acetyl-D-glucosamine(anhydrous)N-Acetylmuramyl-tetrapeptide + Two disacharide linked murein units, tetrapeptide corsslinked tetrapeptide (A2pm->D-ala) (middle of chain)  (periplasm)

11. GlcNAc-anhMurNAc tetrapeptide transport in via proton symport (periplasm) (AGM4Pt2pp)
   N-Acetyl-D-glucosamine(anhydrous)N-Acetylmuramyl-tetrapeptide [periplasm] + H+ [periplasm] -> N-Acetyl-D-glucosamine(anhydrous)N-Acetylmuramyl-tetrapeptide [cytosol] + H+ [cytosol]

12. N-Acetyl-D-glucosamine(anhydrous)N-Acetylmuramyl-tetrapeptide L,D-carboxypeptidase (AGM4PCP)
   N-Acetyl-D-glucosamine(anhydrous)N-Acetylmuramyl-tetrapeptide + H2O -> D-Alanine + N-Acetyl-D-glucosamine(anhydrous)N-Acetylmuramyl-tripeptide  (cytosol)
   Genes: WP_074474955.1

13. N-Acetyl-D-glucosamine(anhydrous)N-Acetylmuramyl-tripeptide beta -1,4-N-acetylglucosaminidase (AGM3PH)
   N-Acetyl-D-glucosamine(anhydrous)N-Acetylmuramyl-tripeptide + H2O -> N-Acetyl-D-glucosamine + 1,6-anhydrous-N-Acetylmuramyl-tripeptide  (cytosol)
   Genes: WP_074474677.1

14. N-acetylglucosamine kinase (ACGAMK), EC 2.7.1.59
   N-Acetyl-D-glucosamine + ATP -> N-Acetyl-D-glucosamine 6-phosphate + ADP + H+  (cytosol)

15. Anhydrous-N-Acetylmuramyl-tripeptide amidase (AM3PA)
   1,6-anhydrous-N-Acetylmuramyl-tripeptide + H2O -> L-alanine-D-glutamate-meso-2,6-diaminoheptanedioate + 1,6-anhydrous-N-Acetylmuramate  (cytosol)

16. 1,6-anhydrous-N-Acetylmuramate kinase (ANHMK)
   1,6-anhydrous-N-Acetylmuramate + ATP + H2O -> N-acetylmuramate 6-phosphate + ADP + H+  (cytosol)
   Genes: WP_074473987.1

17. N-Acetyl-D-glucosamine(anhydrous)N-Acetylmuramyl-tetrapeptide beta -1,4-N-acetylglucosaminidase (AGM4PH)
   N-Acetyl-D-glucosamine(anhydrous)N-Acetylmuramyl-tetrapeptide + H2O -> N-Acetyl-D-glucosamine + 1,6-anhydrous-N-Acetylmuramyl-tetrapeptide  (cytosol)
   Genes: WP_074474677.1

18. Anhydrous-N-Acetylmuramyl-tetrapeptide L,D-carboxypeptidase (AM4PCP)
   1,6-anhydrous-N-Acetylmuramyl-tetrapeptide + H2O -> D-Alanine + 1,6-anhydrous-N-Acetylmuramyl-tripeptide  (cytosol)
   Genes: WP_074474955.1

19. Murein D,D-endopeptidase (murein4px4p) (periplasm) (MDDEP1pp)
   H2O + Two disacharide linked murein units, tetrapeptide corsslinked tetrapeptide (A2pm->D-ala) (middle of chain) -> Two linked disacharide tetrapeptide murein units (uncrosslinked, middle of chain)  (periplasm)
   Genes: WP_074472255.1

20. Murein lytic transglycosylase (murein4p4p) (periplasm) (MLTGY1pp)
   Two linked disacharide tetrapeptide murein units (uncrosslinked, middle of chain) -> 2 N-Acetyl-D-glucosamine(anhydrous)N-Acetylmuramyl-tetrapeptide  (periplasm)

21. Murein L,D-endopeptidase (murein5px3p) (periplasm) (MLDEP2pp)
   H2O + Two disacharide linked murein units, pentapeptide corsslinked tripeptide (A2pm->A2pm) (middle of chain) -> Two linked disacharide pentapeptide and tripeptide murein units (uncrosslinked, middle of chain)  (periplasm)
   Genes: WP_074472264.1 or WP_074472657.1 or WP_074472854.1 or WP_074477500.1

22. Murein lytic transglycosylase (murein4p3p) (periplasm) (MLTGY2pp)
   Two linked disacharide tetrapeptide and tripeptide murein units (uncrosslinked, middle of chain) -> N-Acetyl-D-glucosamine(anhydrous)N-Acetylmuramyl-tripeptide + N-Acetyl-D-glucosamine(anhydrous)N-Acetylmuramyl-tetrapeptide  (periplasm)

23. N-Acetyl-D-glucosamine(anhydrous)N-Acetylmuramyl-tripeptide amidase (periplasm) (AGM3PApp)
   N-Acetyl-D-glucosamine(anhydrous)N-Acetylmuramyl-tripeptide + H2O -> L-alanine-D-glutamate-meso-2,6-diaminoheptanedioate + N-Acetyl-D-glucosamine(anhydrous)N-Acetylmuramic acid  (periplasm)

24. Tripeptide (LalaDgluMdap) transport via ABC system (periplasm) (3PEPTabcpp)
   ATP [cytosol] + H2O [cytosol] + L-alanine-D-glutamate-meso-2,6-diaminoheptanedioate [periplasm] -> L-alanine-D-glutamate-meso-2,6-diaminoheptanedioate [cytosol] + ADP [cytosol] + H+ [cytosol] + Phosphate [cytosol]
   Genes: WP_074472592.1 and WP_074472594.1 and WP_074472595.1 and WP_074472627.1 and WP_074472629.1

25. GlcNAc-anhMurNAc transport in via proton symport (periplasm) (AGMt2pp)
   N-Acetyl-D-glucosamine(anhydrous)N-Acetylmuramic acid [periplasm] + H+ [periplasm] -> N-Acetyl-D-glucosamine(anhydrous)N-Acetylmuramic acid [cytosol] + H+ [cytosol]

26. N-Acetyl-D-glucosamine(anhydrous)N-Acetylmuramyl beta -1,4-N-acetylglucosaminidase (AGMH)
   N-Acetyl-D-glucosamine(anhydrous)N-Acetylmuramic acid + H2O -> N-Acetyl-D-glucosamine + 1,6-anhydrous-N-Acetylmuramate  (cytosol)
   Genes: WP_074474677.1